AMP biosynthesis via de novo pathway in Secundilactobacillus kimchicus JCM 15530

Class: Purine metabolism. Proteins placed by automatic annotation (unreviewed entries).

Sub-pathway: AMP from IMP
Step 1 of 2: adenylosuccinate synthase (EC 6.3.4.4). Genes: purA (FC96_GL002274, A0A0R1HWP5)
  IMP + L-aspartate + GTP = N(6)-(1,2-dicarboxyethyl)-AMP + GDP + phosphate + 2 H(+) [RHEA:15753]
Step 2 of 2: adenylosuccinate lyase (EC 4.3.2.2). Genes: FC96_GL002275 (A0A0R1HN65)
  N(6)-(1,2-dicarboxyethyl)-AMP = fumarate + AMP [RHEA:16853]
  (2S)-2-[5-amino-1-(5-phospho-beta-D-ribosyl)imidazole-4-carboxamido]succinate = 5-amino-1-(5-phospho-beta-D-ribosyl)imidazole-4-carboxamide + fumarate [RHEA:23920]
